DNA replication in Chryseobacterium piperi

Class: Genetic information processing. Proteins placed by automatic annotation (unreviewed entries).

Other members. Genes: IQ37_06045 (A0A086BK94)
